Glycerophospholipid metabolism in Lachancea fermentati (part 3 of 7)
Subsystem of ecModel_batch_improved (Yeast-Species-GEMs, ec_Lachancea_fermentati_GEM), a genome-scale metabolic model of Lachancea fermentati. It holds 794 reactions and 33 genes.

250. PS decarboxylase (1-18:1, 2-18:1), mitochondrial membrane (No1) (r_2471No1)
   H+ [mitochondrial membrane] + phosphatidyl-L-serine (1-18:1, 2-18:1) [mitochondrial membrane] + 0.0052083 prot_A0A1G4MJE7 [cytoplasm] -> CO2 [mitochondrial membrane] + phosphatidylethanolamine (1-18:1, 2-18:1) [mitochondrial membrane]
   Genes: A0A1G4MJE7_LACFM

251. PC phospholipase B (1-16:0, 2-16:1), cell envelope (No1) (r_3034No1)
   phosphatidylcholine (1-16:0, 2-16:1) [cell envelope] + H2O [cell envelope] + 1.4065e-07 prot_A0A1G4MCL1 [cytoplasm] -> H+ [cell envelope] + 1-acylglycerophosphocholine (16:0) [cell envelope] + palmitoleate [cell envelope]
   Genes: A0A1G4MCL1_LACFM

252. LPC phospholipase B (16:0), cell envelope (No1) (r_3042No1)
   H2O [cell envelope] + 1-acylglycerophosphocholine (16:0) [cell envelope] + 1.4065e-07 prot_A0A1G4MCL1 [cytoplasm] -> H+ [cell envelope] + sn-glycero-3-phosphocholine [cell envelope] + palmitate [cell envelope]
   Genes: A0A1G4MCL1_LACFM

253. PC phospholipase B (1-16:1, 2-16:1), cell envelope (No1) (r_3035No1)
   H2O [cell envelope] + phosphatidylcholine (1-16:1, 2-16:1) [cell envelope] + 1.4065e-07 prot_A0A1G4MCL1 [cytoplasm] -> H+ [cell envelope] + palmitoleate [cell envelope] + 1-acylglycerophosphocholine (16:1) [cell envelope]
   Genes: A0A1G4MCL1_LACFM

254. LPC phospholipase B (16:1), cell envelope (No1) (r_3043No1)
   H2O [cell envelope] + 1-acylglycerophosphocholine (16:1) [cell envelope] + 1.4065e-07 prot_A0A1G4MCL1 [cytoplasm] -> H+ [cell envelope] + sn-glycero-3-phosphocholine [cell envelope] + palmitoleate [cell envelope]
   Genes: A0A1G4MCL1_LACFM

255. PC phospholipase B (1-18:0, 2-16:1), cell envelope (No1) (r_3036No1)
   H2O [cell envelope] + phosphatidylcholine (1-18:0, 2-16:1) [cell envelope] + 1.4065e-07 prot_A0A1G4MCL1 [cytoplasm] -> H+ [cell envelope] + palmitoleate [cell envelope] + 1-acylglycerophosphocholine (18:0) [cell envelope]
   Genes: A0A1G4MCL1_LACFM

256. LPC phospholipase B (18:0), cell envelope (No1) (r_3044No1)
   H2O [cell envelope] + 1-acylglycerophosphocholine (18:0) [cell envelope] + 1.4065e-07 prot_A0A1G4MCL1 [cytoplasm] -> H+ [cell envelope] + sn-glycero-3-phosphocholine [cell envelope] + stearate [cell envelope]
   Genes: A0A1G4MCL1_LACFM

257. PC phospholipase B (1-18:1, 2-16:1), cell envelope (No1) (r_3037No1)
   H2O [cell envelope] + phosphatidylcholine (1-18:1, 2-16:1) [cell envelope] + 1.4065e-07 prot_A0A1G4MCL1 [cytoplasm] -> H+ [cell envelope] + palmitoleate [cell envelope] + 1-acylglycerophosphocholine (18:1) [cell envelope]
   Genes: A0A1G4MCL1_LACFM

258. LPC phospholipase B (18:1), cell envelope (No1) (r_3045No1)
   H2O [cell envelope] + 1-acylglycerophosphocholine (18:1) [cell envelope] + 1.4065e-07 prot_A0A1G4MCL1 [cytoplasm] -> H+ [cell envelope] + sn-glycero-3-phosphocholine [cell envelope] + oleate [cell envelope]
   Genes: A0A1G4MCL1_LACFM

259. PC phospholipase B (1-16:0, 2-18:1), cell envelope (No1) (r_3038No1)
   H2O [cell envelope] + phosphatidylcholine (1-16:0, 2-18:1) [cell envelope] + 1.4065e-07 prot_A0A1G4MCL1 [cytoplasm] -> H+ [cell envelope] + 1-acylglycerophosphocholine (16:0) [cell envelope] + oleate [cell envelope]
   Genes: A0A1G4MCL1_LACFM

260. PC phospholipase B (1-16:1, 2-18:1), cell envelope (No1) (r_3039No1)
   H2O [cell envelope] + phosphatidylcholine (1-16:1, 2-18:1) [cell envelope] + 1.4065e-07 prot_A0A1G4MCL1 [cytoplasm] -> H+ [cell envelope] + 1-acylglycerophosphocholine (16:1) [cell envelope] + oleate [cell envelope]
   Genes: A0A1G4MCL1_LACFM

261. PC phospholipase B (1-18:0, 2-18:1), cell envelope (No1) (r_3040No1)
   H2O [cell envelope] + phosphatidylcholine (1-18:0, 2-18:1) [cell envelope] + 1.4065e-07 prot_A0A1G4MCL1 [cytoplasm] -> H+ [cell envelope] + 1-acylglycerophosphocholine (18:0) [cell envelope] + oleate [cell envelope]
   Genes: A0A1G4MCL1_LACFM

262. PC phospholipase B (1-18:1, 2-18:1), cell envelope (No1) (r_3041No1)
   H2O [cell envelope] + phosphatidylcholine (1-18:1, 2-18:1) [cell envelope] + 1.4065e-07 prot_A0A1G4MCL1 [cytoplasm] -> H+ [cell envelope] + 1-acylglycerophosphocholine (18:1) [cell envelope] + oleate [cell envelope]
   Genes: A0A1G4MCL1_LACFM

263. PE phospholipase B (1-16:0, 2-16:1), cell envelope (No1) (r_3046No1)
   H2O [cell envelope] + phosphatidylethanolamine (1-16:0, 2-16:1) [cell envelope] + 1.4065e-07 prot_A0A1G4MCL1 [cytoplasm] -> H+ [cell envelope] + palmitoleate [cell envelope] + 1-acylglycerophosphoethanolamine (16:0) [cell envelope]
   Genes: A0A1G4MCL1_LACFM

264. LPE phospholipase B (16:0), cell envelope (No1) (r_3054No1)
   H2O [cell envelope] + 1-acylglycerophosphoethanolamine (16:0) [cell envelope] + 1.4065e-07 prot_A0A1G4MCL1 [cytoplasm] -> H+ [cell envelope] + palmitate [cell envelope] + sn-glycero-3-phosphoethanolamine [cell envelope]
   Genes: A0A1G4MCL1_LACFM

265. PE phospholipase B (1-16:1, 2-16:1), cell envelope (No1) (r_3047No1)
   H2O [cell envelope] + phosphatidylethanolamine (1-16:1, 2-16:1) [cell envelope] + 1.4065e-07 prot_A0A1G4MCL1 [cytoplasm] -> H+ [cell envelope] + palmitoleate [cell envelope] + 1-acylglycerophosphoethanolamine (16:1) [cell envelope]
   Genes: A0A1G4MCL1_LACFM

266. LPE phospholipase B (16:1), cell envelope (No1) (r_3055No1)
   H2O [cell envelope] + 1-acylglycerophosphoethanolamine (16:1) [cell envelope] + 1.4065e-07 prot_A0A1G4MCL1 [cytoplasm] -> H+ [cell envelope] + palmitoleate [cell envelope] + sn-glycero-3-phosphoethanolamine [cell envelope]
   Genes: A0A1G4MCL1_LACFM

267. PE phospholipase B (1-18:0, 2-16:1), cell envelope (No1) (r_3048No1)
   H2O [cell envelope] + phosphatidylethanolamine (1-18:0, 2-16:1) [cell envelope] + 1.4065e-07 prot_A0A1G4MCL1 [cytoplasm] -> H+ [cell envelope] + palmitoleate [cell envelope] + 1-acylglycerophosphoethanolamine (18:0) [cell envelope]
   Genes: A0A1G4MCL1_LACFM

268. LPE phospholipase B (18:0), cell envelope (No1) (r_3056No1)
   H2O [cell envelope] + 1-acylglycerophosphoethanolamine (18:0) [cell envelope] + 1.4065e-07 prot_A0A1G4MCL1 [cytoplasm] -> H+ [cell envelope] + stearate [cell envelope] + sn-glycero-3-phosphoethanolamine [cell envelope]
   Genes: A0A1G4MCL1_LACFM

269. PE phospholipase B (1-18:1, 2-16:1), cell envelope (No1) (r_3049No1)
   H2O [cell envelope] + phosphatidylethanolamine (1-18:1, 2-16:1) [cell envelope] + 1.4065e-07 prot_A0A1G4MCL1 [cytoplasm] -> H+ [cell envelope] + palmitoleate [cell envelope] + 1-acylglycerophosphoethanolamine (18:1) [cell envelope]
   Genes: A0A1G4MCL1_LACFM

270. LPE phospholipase B (18:1), cell envelope (No1) (r_3057No1)
   H2O [cell envelope] + 1-acylglycerophosphoethanolamine (18:1) [cell envelope] + 1.4065e-07 prot_A0A1G4MCL1 [cytoplasm] -> H+ [cell envelope] + oleate [cell envelope] + sn-glycero-3-phosphoethanolamine [cell envelope]
   Genes: A0A1G4MCL1_LACFM

271. PE phospholipase B (1-16:0, 2-18:1), cell envelope (No1) (r_3050No1)
   H2O [cell envelope] + phosphatidylethanolamine (1-16:0, 2-18:1) [cell envelope] + 1.4065e-07 prot_A0A1G4MCL1 [cytoplasm] -> H+ [cell envelope] + oleate [cell envelope] + 1-acylglycerophosphoethanolamine (16:0) [cell envelope]
   Genes: A0A1G4MCL1_LACFM

272. PE phospholipase B (1-16:1, 2-18:1), cell envelope (No1) (r_3051No1)
   H2O [cell envelope] + phosphatidylethanolamine (1-16:1, 2-18:1) [cell envelope] + 1.4065e-07 prot_A0A1G4MCL1 [cytoplasm] -> H+ [cell envelope] + oleate [cell envelope] + 1-acylglycerophosphoethanolamine (16:1) [cell envelope]
   Genes: A0A1G4MCL1_LACFM

273. PE phospholipase B (1-18:0, 2-18:1), cell envelope (No1) (r_3052No1)
   H2O [cell envelope] + phosphatidylethanolamine (1-18:0, 2-18:1) [cell envelope] + 1.4065e-07 prot_A0A1G4MCL1 [cytoplasm] -> H+ [cell envelope] + oleate [cell envelope] + 1-acylglycerophosphoethanolamine (18:0) [cell envelope]
   Genes: A0A1G4MCL1_LACFM

274. PE phospholipase B (1-18:1, 2-18:1), cell envelope (No1) (r_3053No1)
   H2O [cell envelope] + phosphatidylethanolamine (1-18:1, 2-18:1) [cell envelope] + 1.4065e-07 prot_A0A1G4MCL1 [cytoplasm] -> H+ [cell envelope] + oleate [cell envelope] + 1-acylglycerophosphoethanolamine (18:1) [cell envelope]
   Genes: A0A1G4MCL1_LACFM

275. PS phospholipase B (1-16:0, 2-16:1), cell envelope (No1) (r_3058No1)
   H2O [cell envelope] + phosphatidyl-L-serine (1-16:0, 2-16:1) [cell envelope] + 1.4065e-07 prot_A0A1G4MCL1 [cytoplasm] -> H+ [cell envelope] + palmitoleate [cell envelope] + 1-acylglycerophosphoserine (16:0) [cell envelope]
   Genes: A0A1G4MCL1_LACFM

276. LPS phospholipase B (16:0), cell envelope (No1) (r_3066No1)
   H2O [cell envelope] + 1-acylglycerophosphoserine (16:0) [cell envelope] + 1.4065e-07 prot_A0A1G4MCL1 [cytoplasm] -> H+ [cell envelope] + palmitate [cell envelope] + sn-glycero-3-phosphoserine [cell envelope]
   Genes: A0A1G4MCL1_LACFM

277. PS phospholipase B (1-16:1, 2-16:1), cell envelope (No1) (r_3059No1)
   H2O [cell envelope] + phosphatidyl-L-serine (1-16:1, 2-16:1) [cell envelope] + 1.4065e-07 prot_A0A1G4MCL1 [cytoplasm] -> H+ [cell envelope] + palmitoleate [cell envelope] + 1-acylglycerophosphoserine (16:1) [cell envelope]
   Genes: A0A1G4MCL1_LACFM

278. LPS phospholipase B (16:1), cell envelope (No1) (r_3067No1)
   H2O [cell envelope] + 1-acylglycerophosphoserine (16:1) [cell envelope] + 1.4065e-07 prot_A0A1G4MCL1 [cytoplasm] -> H+ [cell envelope] + palmitoleate [cell envelope] + sn-glycero-3-phosphoserine [cell envelope]
   Genes: A0A1G4MCL1_LACFM

279. PS phospholipase B (1-18:0, 2-16:1), cell envelope (No1) (r_3060No1)
   H2O [cell envelope] + phosphatidyl-L-serine (1-18:0, 2-16:1) [cell envelope] + 1.4065e-07 prot_A0A1G4MCL1 [cytoplasm] -> H+ [cell envelope] + palmitoleate [cell envelope] + 1-acylglycerophosphoserine (18:0) [cell envelope]
   Genes: A0A1G4MCL1_LACFM

280. LPS phospholipase B (18:0), cell envelope (No1) (r_3068No1)
   H2O [cell envelope] + 1-acylglycerophosphoserine (18:0) [cell envelope] + 1.4065e-07 prot_A0A1G4MCL1 [cytoplasm] -> H+ [cell envelope] + stearate [cell envelope] + sn-glycero-3-phosphoserine [cell envelope]
   Genes: A0A1G4MCL1_LACFM

281. PS phospholipase B (1-18:1, 2-16:1), cell envelope (No1) (r_3061No1)
   H2O [cell envelope] + phosphatidyl-L-serine (1-18:1, 2-16:1) [cell envelope] + 1.4065e-07 prot_A0A1G4MCL1 [cytoplasm] -> H+ [cell envelope] + palmitoleate [cell envelope] + 1-acylglycerophosphoserine (18:1) [cell envelope]
   Genes: A0A1G4MCL1_LACFM

282. LPS phospholipase B (18:1), cell envelope (No1) (r_3069No1)
   H2O [cell envelope] + 1-acylglycerophosphoserine (18:1) [cell envelope] + 1.4065e-07 prot_A0A1G4MCL1 [cytoplasm] -> H+ [cell envelope] + oleate [cell envelope] + sn-glycero-3-phosphoserine [cell envelope]
   Genes: A0A1G4MCL1_LACFM

283. PS phospholipase B (1-16:0, 2-18:1), cell envelope (No1) (r_3062No1)
   H2O [cell envelope] + phosphatidyl-L-serine (1-16:0, 2-18:1) [cell envelope] + 1.4065e-07 prot_A0A1G4MCL1 [cytoplasm] -> H+ [cell envelope] + oleate [cell envelope] + 1-acylglycerophosphoserine (16:0) [cell envelope]
   Genes: A0A1G4MCL1_LACFM

284. PS phospholipase B (1-16:1, 2-18:1), cell envelope (No1) (r_3063No1)
   H2O [cell envelope] + phosphatidyl-L-serine (1-16:1, 2-18:1) [cell envelope] + 1.4065e-07 prot_A0A1G4MCL1 [cytoplasm] -> H+ [cell envelope] + oleate [cell envelope] + 1-acylglycerophosphoserine (16:1) [cell envelope]
   Genes: A0A1G4MCL1_LACFM

285. PS phospholipase B (1-18:0, 2-18:1), cell envelope (No1) (r_3064No1)
   H2O [cell envelope] + phosphatidyl-L-serine (1-18:0, 2-18:1) [cell envelope] + 1.4065e-07 prot_A0A1G4MCL1 [cytoplasm] -> H+ [cell envelope] + oleate [cell envelope] + 1-acylglycerophosphoserine (18:0) [cell envelope]
   Genes: A0A1G4MCL1_LACFM

286. PS phospholipase B (1-18:1, 2-18:1), cell envelope (No1) (r_3065No1)
   H2O [cell envelope] + phosphatidyl-L-serine (1-18:1, 2-18:1) [cell envelope] + 1.4065e-07 prot_A0A1G4MCL1 [cytoplasm] -> H+ [cell envelope] + oleate [cell envelope] + 1-acylglycerophosphoserine (18:1) [cell envelope]
   Genes: A0A1G4MCL1_LACFM

287. PI phospholipase B (1-16:0, 2-16:1), cell envelope (No1) (r_3070No1)
   1-phosphatidyl-1D-myo-inositol (1-16:0, 2-16:1) [cell envelope] + H2O [cell envelope] + 1.4065e-07 prot_A0A1G4MCL1 [cytoplasm] -> H+ [cell envelope] + palmitoleate [cell envelope] + 1-acylglycerophosphoinositol (16:0) [cell envelope]
   Genes: A0A1G4MCL1_LACFM

288. LPI phospholipase B (16:0), cell envelope (No1) (r_3078No1)
   H2O [cell envelope] + 1-acylglycerophosphoinositol (16:0) [cell envelope] + 1.4065e-07 prot_A0A1G4MCL1 [cytoplasm] -> H+ [cell envelope] + palmitate [cell envelope] + 1-(sn-glycero-3-phospho)-1D-myo-inositol [cell envelope]
   Genes: A0A1G4MCL1_LACFM

289. PI phospholipase B (1-16:1, 2-16:1), cell envelope (No1) (r_3071No1)
   1-phosphatidyl-1D-myo-inositol (1-16:1, 2-16:1) [cell envelope] + H2O [cell envelope] + 1.4065e-07 prot_A0A1G4MCL1 [cytoplasm] -> H+ [cell envelope] + palmitoleate [cell envelope] + 1-acylglycerophosphoinositol (16:1) [cell envelope]
   Genes: A0A1G4MCL1_LACFM

290. LPI phospholipase B (16:1), cell envelope (No1) (r_3079No1)
   H2O [cell envelope] + 1-acylglycerophosphoinositol (16:1) [cell envelope] + 1.4065e-07 prot_A0A1G4MCL1 [cytoplasm] -> H+ [cell envelope] + palmitoleate [cell envelope] + 1-(sn-glycero-3-phospho)-1D-myo-inositol [cell envelope]
   Genes: A0A1G4MCL1_LACFM

291. PI phospholipase B (1-18:0, 2-16:1), cell envelope (No1) (r_3072No1)
   1-phosphatidyl-1D-myo-inositol (1-18:0, 2-16:1) [cell envelope] + H2O [cell envelope] + 1.4065e-07 prot_A0A1G4MCL1 [cytoplasm] -> H+ [cell envelope] + palmitoleate [cell envelope] + 1-acylglycerophosphoinositol (18:0) [cell envelope]
   Genes: A0A1G4MCL1_LACFM

292. LPI phospholipase B (18:0), cell envelope (No1) (r_3080No1)
   H2O [cell envelope] + 1-acylglycerophosphoinositol (18:0) [cell envelope] + 1.4065e-07 prot_A0A1G4MCL1 [cytoplasm] -> H+ [cell envelope] + stearate [cell envelope] + 1-(sn-glycero-3-phospho)-1D-myo-inositol [cell envelope]
   Genes: A0A1G4MCL1_LACFM

293. PI phospholipase B (1-18:1, 2-16:1), cell envelope (No1) (r_3073No1)
   1-phosphatidyl-1D-myo-inositol (1-18:1, 2-16:1) [cell envelope] + H2O [cell envelope] + 1.4065e-07 prot_A0A1G4MCL1 [cytoplasm] -> H+ [cell envelope] + palmitoleate [cell envelope] + 1-acylglycerophosphoinositol (18:1) [cell envelope]
   Genes: A0A1G4MCL1_LACFM

294. LPI phospholipase B (18:1), cell envelope (No1) (r_3081No1)
   H2O [cell envelope] + 1-acylglycerophosphoinositol (18:1) [cell envelope] + 1.4065e-07 prot_A0A1G4MCL1 [cytoplasm] -> H+ [cell envelope] + oleate [cell envelope] + 1-(sn-glycero-3-phospho)-1D-myo-inositol [cell envelope]
   Genes: A0A1G4MCL1_LACFM

295. PI phospholipase B (1-16:0, 2-18:1), cell envelope (No1) (r_3074No1)
   1-phosphatidyl-1D-myo-inositol (1-16:0, 2-18:1) [cell envelope] + H2O [cell envelope] + 1.4065e-07 prot_A0A1G4MCL1 [cytoplasm] -> H+ [cell envelope] + oleate [cell envelope] + 1-acylglycerophosphoinositol (16:0) [cell envelope]
   Genes: A0A1G4MCL1_LACFM

296. PI phospholipase B (1-16:1, 2-18:1), cell envelope (No1) (r_3075No1)
   1-phosphatidyl-1D-myo-inositol (1-16:1, 2-18:1) [cell envelope] + H2O [cell envelope] + 1.4065e-07 prot_A0A1G4MCL1 [cytoplasm] -> H+ [cell envelope] + oleate [cell envelope] + 1-acylglycerophosphoinositol (16:1) [cell envelope]
   Genes: A0A1G4MCL1_LACFM

297. PI phospholipase B (1-18:0, 2-18:1), cell envelope (No1) (r_3076No1)
   1-phosphatidyl-1D-myo-inositol (1-18:0, 2-18:1) [cell envelope] + H2O [cell envelope] + 1.4065e-07 prot_A0A1G4MCL1 [cytoplasm] -> H+ [cell envelope] + oleate [cell envelope] + 1-acylglycerophosphoinositol (18:0) [cell envelope]
   Genes: A0A1G4MCL1_LACFM

298. PI phospholipase B (1-18:1, 2-18:1), cell envelope (No1) (r_3077No1)
   1-phosphatidyl-1D-myo-inositol (1-18:1, 2-18:1) [cell envelope] + H2O [cell envelope] + 1.4065e-07 prot_A0A1G4MCL1 [cytoplasm] -> H+ [cell envelope] + oleate [cell envelope] + 1-acylglycerophosphoinositol (18:1) [cell envelope]
   Genes: A0A1G4MCL1_LACFM

299. PC phospholipase D (1-16:0, 2-16:1), cell envelope (No1) (r_3104No1)
   phosphatidylcholine (1-16:0, 2-16:1) [cell envelope] + H2O [cell envelope] + 0.00029869 prot_A0A1G4M8R1 [cytoplasm] -> choline [cell envelope] + H+ [cell envelope] + phosphatidate (1-16:0, 2-16:1) [cell envelope]
   Genes: A0A1G4M8R1_LACFM

300. PC phospholipase D (1-16:1, 2-16:1), cell envelope (No1) (r_3105No1)
   H2O [cell envelope] + phosphatidylcholine (1-16:1, 2-16:1) [cell envelope] + 0.00029869 prot_A0A1G4M8R1 [cytoplasm] -> choline [cell envelope] + H+ [cell envelope] + phosphatidate (1-16:1, 2-16:1) [cell envelope]
   Genes: A0A1G4M8R1_LACFM

301. PC phospholipase D (1-18:0, 2-16:1), cell envelope (No1) (r_3106No1)
   H2O [cell envelope] + phosphatidylcholine (1-18:0, 2-16:1) [cell envelope] + 0.00029869 prot_A0A1G4M8R1 [cytoplasm] -> choline [cell envelope] + H+ [cell envelope] + phosphatidate (1-18:0, 2-16:1) [cell envelope]
   Genes: A0A1G4M8R1_LACFM

302. PC phospholipase D (1-18:1, 2-16:1), cell envelope (No1) (r_3107No1)
   H2O [cell envelope] + phosphatidylcholine (1-18:1, 2-16:1) [cell envelope] + 0.00029869 prot_A0A1G4M8R1 [cytoplasm] -> choline [cell envelope] + H+ [cell envelope] + phosphatidate (1-18:1, 2-16:1) [cell envelope]
   Genes: A0A1G4M8R1_LACFM

303. PC phospholipase D (1-16:0, 2-18:1), cell envelope (No1) (r_3108No1)
   H2O [cell envelope] + phosphatidylcholine (1-16:0, 2-18:1) [cell envelope] + 0.00029869 prot_A0A1G4M8R1 [cytoplasm] -> choline [cell envelope] + H+ [cell envelope] + phosphatidate (1-16:0, 2-18:1) [cell envelope]
   Genes: A0A1G4M8R1_LACFM

304. PC phospholipase D (1-16:1, 2-18:1), cell envelope (No1) (r_3109No1)
   H2O [cell envelope] + phosphatidylcholine (1-16:1, 2-18:1) [cell envelope] + 0.00029869 prot_A0A1G4M8R1 [cytoplasm] -> choline [cell envelope] + H+ [cell envelope] + phosphatidate (1-16:1, 2-18:1) [cell envelope]
   Genes: A0A1G4M8R1_LACFM

305. PC phospholipase D (1-18:0, 2-18:1), cell envelope (No1) (r_3110No1)
   H2O [cell envelope] + phosphatidylcholine (1-18:0, 2-18:1) [cell envelope] + 0.00029869 prot_A0A1G4M8R1 [cytoplasm] -> choline [cell envelope] + H+ [cell envelope] + phosphatidate (1-18:0, 2-18:1) [cell envelope]
   Genes: A0A1G4M8R1_LACFM

306. PC phospholipase D (1-18:1, 2-18:1), cell envelope (No1) (r_3111No1)
   H2O [cell envelope] + phosphatidylcholine (1-18:1, 2-18:1) [cell envelope] + 0.00029869 prot_A0A1G4M8R1 [cytoplasm] -> choline [cell envelope] + H+ [cell envelope] + phosphatidate (1-18:1, 2-18:1) [cell envelope]
   Genes: A0A1G4M8R1_LACFM

307. PGP phosphatase (1-16:0, 2-16:1), mitochondrial membrane (r_2542), EC 3.1.3.27
   3-(3-sn-phosphatidyl)-sn-glycerol 1-phosphate (1-16:0, 2-16:1) + H2O -> phosphatidylglycerol (1-16:0, 2-16:1) + phosphate  (mitochondrial membrane)
   Genes: A0A1G4MC33_LACFM

308. CL synthase (1-16:0, 2-16:1, 3-16:0, 4-16:1), mitochondrial membrane (r_2548), EC 2.7.8.41
   CDP-diacylglycerol (1-16:0, 2-16:1) + phosphatidylglycerol (1-16:0, 2-16:1) -> H+ + CMP + cardiolipin (1-16:0, 2-16:1, 3-16:0, 4-16:1)  (mitochondrial membrane)
   Genes: A0A1G4M7K2_LACFM

309. CL (1-16:0, 2-16:1, 3-16:0, 4-16:1) phospholipase (1-position), mitochondrial membrane (r_2584), EC 3.5.1.-
   H2O + cardiolipin (1-16:0, 2-16:1, 3-16:0, 4-16:1) -> H+ + monolysocardiolipin (2-16:1, 3-16:0, 4-16:1) + palmitate  (mitochondrial membrane)
   Genes: A0A1G4MIU6_LACFM

310. MLCL (2-16:1, 3-16:0, 4-16:1):PC (1-16:0, 2-16:1) acyltransferase, mitochondrial membrane (r_2620), EC 2.3.1.23
   monolysocardiolipin (2-16:1, 3-16:0, 4-16:1) + phosphatidylcholine (1-16:0, 2-16:1) -> cardiolipin (1-16:1, 2-16:1, 3-16:0, 4-16:1) + 1-acylglycerophosphocholine (16:0)  (mitochondrial membrane)
   Genes: A0A1G4MES9_LACFM

311. CL (1-16:1, 2-16:1, 3-16:0, 4-16:1) phospholipase (3-position), mitochondrial membrane (r_2605), EC 3.5.1.-
   H2O + cardiolipin (1-16:1, 2-16:1, 3-16:0, 4-16:1) -> H+ + palmitate + monolysocardiolipin (1-16:1, 2-16:1, 4-16:1)  (mitochondrial membrane)
   Genes: A0A1G4MIU6_LACFM

312. MLCL (1-16:1, 2-16:1, 4-16:1):PC (1-16:0, 2-16:1) acyltransferase, mitochondrial membrane (r_2732), EC 2.3.1.23
   monolysocardiolipin (1-16:1, 2-16:1, 4-16:1) + phosphatidylcholine (1-16:0, 2-16:1) -> cardiolipin (1-16:1, 2-16:1, 3-16:1, 4-16:1) + 1-acylglycerophosphocholine (16:0)  (mitochondrial membrane)
   Genes: A0A1G4MES9_LACFM

313. MLCL (2-16:1, 3-16:1, 4-16:1):PC (1-16:0, 2-16:1) acyltransferase, mitochondrial membrane (reversible) (r_2628_REV), EC 2.3.1.23
   cardiolipin (1-16:1, 2-16:1, 3-16:1, 4-16:1) + 1-acylglycerophosphocholine (16:0) -> monolysocardiolipin (2-16:1, 3-16:1, 4-16:1) + phosphatidylcholine (1-16:0, 2-16:1)  (mitochondrial membrane)
   Genes: A0A1G4MES9_LACFM

314. MLCL (2-16:1, 3-16:1, 4-16:1):PC (1-16:0, 2-16:1) acyltransferase, mitochondrial membrane (r_2628), EC 2.3.1.23
   monolysocardiolipin (2-16:1, 3-16:1, 4-16:1) + phosphatidylcholine (1-16:0, 2-16:1) -> cardiolipin (1-16:1, 2-16:1, 3-16:1, 4-16:1) + 1-acylglycerophosphocholine (16:0)  (mitochondrial membrane)
   Genes: A0A1G4MES9_LACFM

315. MLCL (2-16:1, 3-16:1, 4-16:1):PC (1-16:1, 2-16:1) acyltransferase, mitochondrial membrane (reversible) (r_2629_REV), EC 2.3.1.23
   cardiolipin (1-16:1, 2-16:1, 3-16:1, 4-16:1) + 1-acylglycerophosphocholine (16:1) -> monolysocardiolipin (2-16:1, 3-16:1, 4-16:1) + phosphatidylcholine (1-16:1, 2-16:1)  (mitochondrial membrane)
   Genes: A0A1G4MES9_LACFM

316. MLCL (2-16:1, 3-16:1, 4-16:1):PC (1-16:1, 2-16:1) acyltransferase, mitochondrial membrane (r_2629), EC 2.3.1.23
   monolysocardiolipin (2-16:1, 3-16:1, 4-16:1) + phosphatidylcholine (1-16:1, 2-16:1) -> cardiolipin (1-16:1, 2-16:1, 3-16:1, 4-16:1) + 1-acylglycerophosphocholine (16:1)  (mitochondrial membrane)
   Genes: A0A1G4MES9_LACFM

317. MLCL (2-16:1, 3-16:1, 4-16:1):PC (1-18:0, 2-16:1) acyltransferase, mitochondrial membrane (reversible) (r_2630_REV), EC 2.3.1.23
   cardiolipin (1-16:1, 2-16:1, 3-16:1, 4-16:1) + 1-acylglycerophosphocholine (18:0) -> monolysocardiolipin (2-16:1, 3-16:1, 4-16:1) + phosphatidylcholine (1-18:0, 2-16:1)  (mitochondrial membrane)
   Genes: A0A1G4MES9_LACFM

318. MLCL (2-16:1, 3-16:1, 4-16:1):PC (1-18:0, 2-16:1) acyltransferase, mitochondrial membrane (r_2630), EC 2.3.1.23
   monolysocardiolipin (2-16:1, 3-16:1, 4-16:1) + phosphatidylcholine (1-18:0, 2-16:1) -> cardiolipin (1-16:1, 2-16:1, 3-16:1, 4-16:1) + 1-acylglycerophosphocholine (18:0)  (mitochondrial membrane)
   Genes: A0A1G4MES9_LACFM

319. MLCL (2-16:1, 3-16:1, 4-16:1):PC (1-18:1, 2-16:1) acyltransferase, mitochondrial membrane (reversible) (r_2631_REV), EC 2.3.1.23
   cardiolipin (1-16:1, 2-16:1, 3-16:1, 4-16:1) + 1-acylglycerophosphocholine (18:1) -> monolysocardiolipin (2-16:1, 3-16:1, 4-16:1) + phosphatidylcholine (1-18:1, 2-16:1)  (mitochondrial membrane)
   Genes: A0A1G4MES9_LACFM

320. MLCL (2-16:1, 3-16:1, 4-16:1):PC (1-18:1, 2-16:1) acyltransferase, mitochondrial membrane (r_2631), EC 2.3.1.23
   monolysocardiolipin (2-16:1, 3-16:1, 4-16:1) + phosphatidylcholine (1-18:1, 2-16:1) -> cardiolipin (1-16:1, 2-16:1, 3-16:1, 4-16:1) + 1-acylglycerophosphocholine (18:1)  (mitochondrial membrane)
   Genes: A0A1G4MES9_LACFM

321. MLCL (1-16:1, 2-16:1, 4-16:1):PC (1-16:0, 2-16:1) acyltransferase, mitochondrial membrane (reversible) (r_2732_REV), EC 2.3.1.23
   cardiolipin (1-16:1, 2-16:1, 3-16:1, 4-16:1) + 1-acylglycerophosphocholine (16:0) -> monolysocardiolipin (1-16:1, 2-16:1, 4-16:1) + phosphatidylcholine (1-16:0, 2-16:1)  (mitochondrial membrane)
   Genes: A0A1G4MES9_LACFM

322. MLCL (1-16:1, 2-16:1, 4-16:1):PC (1-16:1, 2-16:1) acyltransferase, mitochondrial membrane (r_2733), EC 2.3.1.23
   monolysocardiolipin (1-16:1, 2-16:1, 4-16:1) + phosphatidylcholine (1-16:1, 2-16:1) -> cardiolipin (1-16:1, 2-16:1, 3-16:1, 4-16:1) + 1-acylglycerophosphocholine (16:1)  (mitochondrial membrane)
   Genes: A0A1G4MES9_LACFM

323. MLCL (1-16:1, 2-16:1, 4-16:1):PC (1-16:1, 2-16:1) acyltransferase, mitochondrial membrane (reversible) (r_2733_REV), EC 2.3.1.23
   cardiolipin (1-16:1, 2-16:1, 3-16:1, 4-16:1) + 1-acylglycerophosphocholine (16:1) -> monolysocardiolipin (1-16:1, 2-16:1, 4-16:1) + phosphatidylcholine (1-16:1, 2-16:1)  (mitochondrial membrane)
   Genes: A0A1G4MES9_LACFM

324. MLCL (1-16:1, 2-16:1, 4-16:1):PC (1-18:0, 2-16:1) acyltransferase, mitochondrial membrane (r_2734), EC 2.3.1.23
   monolysocardiolipin (1-16:1, 2-16:1, 4-16:1) + phosphatidylcholine (1-18:0, 2-16:1) -> cardiolipin (1-16:1, 2-16:1, 3-16:1, 4-16:1) + 1-acylglycerophosphocholine (18:0)  (mitochondrial membrane)
   Genes: A0A1G4MES9_LACFM

325. MLCL (1-16:1, 2-16:1, 4-16:1):PC (1-18:0, 2-16:1) acyltransferase, mitochondrial membrane (reversible) (r_2734_REV), EC 2.3.1.23
   cardiolipin (1-16:1, 2-16:1, 3-16:1, 4-16:1) + 1-acylglycerophosphocholine (18:0) -> monolysocardiolipin (1-16:1, 2-16:1, 4-16:1) + phosphatidylcholine (1-18:0, 2-16:1)  (mitochondrial membrane)
   Genes: A0A1G4MES9_LACFM

326. MLCL (1-16:1, 2-16:1, 4-16:1):PC (1-18:1, 2-16:1) acyltransferase, mitochondrial membrane (r_2735), EC 2.3.1.23
   monolysocardiolipin (1-16:1, 2-16:1, 4-16:1) + phosphatidylcholine (1-18:1, 2-16:1) -> cardiolipin (1-16:1, 2-16:1, 3-16:1, 4-16:1) + 1-acylglycerophosphocholine (18:1)  (mitochondrial membrane)
   Genes: A0A1G4MES9_LACFM

327. MLCL (1-16:1, 2-16:1, 4-16:1):PC (1-18:1, 2-16:1) acyltransferase, mitochondrial membrane (reversible) (r_2735_REV), EC 2.3.1.23
   cardiolipin (1-16:1, 2-16:1, 3-16:1, 4-16:1) + 1-acylglycerophosphocholine (18:1) -> monolysocardiolipin (1-16:1, 2-16:1, 4-16:1) + phosphatidylcholine (1-18:1, 2-16:1)  (mitochondrial membrane)
   Genes: A0A1G4MES9_LACFM

328. MLCL (1-16:1, 2-16:1, 4-16:1):PC (1-16:0, 2-18:1) acyltransferase, mitochondrial membrane (r_2736), EC 2.3.1.23
   monolysocardiolipin (1-16:1, 2-16:1, 4-16:1) + phosphatidylcholine (1-16:0, 2-18:1) -> cardiolipin (1-16:1, 2-16:1, 3-18:1, 4-16:1) + 1-acylglycerophosphocholine (16:0)  (mitochondrial membrane)
   Genes: A0A1G4MES9_LACFM

329. MLCL (2-16:1, 3-18:1, 4-16:1):PC (1-16:0, 2-16:1) acyltransferase, mitochondrial membrane (reversible) (r_2644_REV), EC 2.3.1.23
   cardiolipin (1-16:1, 2-16:1, 3-18:1, 4-16:1) + 1-acylglycerophosphocholine (16:0) -> monolysocardiolipin (2-16:1, 3-18:1, 4-16:1) + phosphatidylcholine (1-16:0, 2-16:1)  (mitochondrial membrane)
   Genes: A0A1G4MES9_LACFM

330. MLCL (2-16:1, 3-18:1, 4-16:1):PC (1-16:0, 2-16:1) acyltransferase, mitochondrial membrane (r_2644), EC 2.3.1.23
   monolysocardiolipin (2-16:1, 3-18:1, 4-16:1) + phosphatidylcholine (1-16:0, 2-16:1) -> cardiolipin (1-16:1, 2-16:1, 3-18:1, 4-16:1) + 1-acylglycerophosphocholine (16:0)  (mitochondrial membrane)
   Genes: A0A1G4MES9_LACFM

331. MLCL (2-16:1, 3-18:1, 4-16:1):PC (1-16:1, 2-16:1) acyltransferase, mitochondrial membrane (reversible) (r_2645_REV), EC 2.3.1.23
   cardiolipin (1-16:1, 2-16:1, 3-18:1, 4-16:1) + 1-acylglycerophosphocholine (16:1) -> monolysocardiolipin (2-16:1, 3-18:1, 4-16:1) + phosphatidylcholine (1-16:1, 2-16:1)  (mitochondrial membrane)
   Genes: A0A1G4MES9_LACFM

332. MLCL (2-16:1, 3-18:1, 4-16:1):PC (1-16:1, 2-16:1) acyltransferase, mitochondrial membrane (r_2645), EC 2.3.1.23
   monolysocardiolipin (2-16:1, 3-18:1, 4-16:1) + phosphatidylcholine (1-16:1, 2-16:1) -> cardiolipin (1-16:1, 2-16:1, 3-18:1, 4-16:1) + 1-acylglycerophosphocholine (16:1)  (mitochondrial membrane)
   Genes: A0A1G4MES9_LACFM

333. MLCL (2-16:1, 3-18:1, 4-16:1):PC (1-18:0, 2-16:1) acyltransferase, mitochondrial membrane (reversible) (r_2646_REV), EC 2.3.1.23
   cardiolipin (1-16:1, 2-16:1, 3-18:1, 4-16:1) + 1-acylglycerophosphocholine (18:0) -> monolysocardiolipin (2-16:1, 3-18:1, 4-16:1) + phosphatidylcholine (1-18:0, 2-16:1)  (mitochondrial membrane)
   Genes: A0A1G4MES9_LACFM

334. MLCL (2-16:1, 3-18:1, 4-16:1):PC (1-18:0, 2-16:1) acyltransferase, mitochondrial membrane (r_2646), EC 2.3.1.23
   monolysocardiolipin (2-16:1, 3-18:1, 4-16:1) + phosphatidylcholine (1-18:0, 2-16:1) -> cardiolipin (1-16:1, 2-16:1, 3-18:1, 4-16:1) + 1-acylglycerophosphocholine (18:0)  (mitochondrial membrane)
   Genes: A0A1G4MES9_LACFM

335. MLCL (2-16:1, 3-18:1, 4-16:1):PC (1-18:1, 2-16:1) acyltransferase, mitochondrial membrane (reversible) (r_2647_REV), EC 2.3.1.23
   cardiolipin (1-16:1, 2-16:1, 3-18:1, 4-16:1) + 1-acylglycerophosphocholine (18:1) -> monolysocardiolipin (2-16:1, 3-18:1, 4-16:1) + phosphatidylcholine (1-18:1, 2-16:1)  (mitochondrial membrane)
   Genes: A0A1G4MES9_LACFM

336. MLCL (2-16:1, 3-18:1, 4-16:1):PC (1-18:1, 2-16:1) acyltransferase, mitochondrial membrane (r_2647), EC 2.3.1.23
   monolysocardiolipin (2-16:1, 3-18:1, 4-16:1) + phosphatidylcholine (1-18:1, 2-16:1) -> cardiolipin (1-16:1, 2-16:1, 3-18:1, 4-16:1) + 1-acylglycerophosphocholine (18:1)  (mitochondrial membrane)
   Genes: A0A1G4MES9_LACFM

337. MLCL (1-16:1, 2-16:1, 4-16:1):PC (1-16:0, 2-18:1) acyltransferase, mitochondrial membrane (reversible) (r_2736_REV), EC 2.3.1.23
   cardiolipin (1-16:1, 2-16:1, 3-18:1, 4-16:1) + 1-acylglycerophosphocholine (16:0) -> monolysocardiolipin (1-16:1, 2-16:1, 4-16:1) + phosphatidylcholine (1-16:0, 2-18:1)  (mitochondrial membrane)
   Genes: A0A1G4MES9_LACFM

338. MLCL (1-16:1, 2-16:1, 4-16:1):PC (1-16:1, 2-18:1) acyltransferase, mitochondrial membrane (r_2737), EC 2.3.1.23
   monolysocardiolipin (1-16:1, 2-16:1, 4-16:1) + phosphatidylcholine (1-16:1, 2-18:1) -> cardiolipin (1-16:1, 2-16:1, 3-18:1, 4-16:1) + 1-acylglycerophosphocholine (16:1)  (mitochondrial membrane)
   Genes: A0A1G4MES9_LACFM

339. MLCL (1-16:1, 2-16:1, 4-16:1):PC (1-16:1, 2-18:1) acyltransferase, mitochondrial membrane (reversible) (r_2737_REV), EC 2.3.1.23
   cardiolipin (1-16:1, 2-16:1, 3-18:1, 4-16:1) + 1-acylglycerophosphocholine (16:1) -> monolysocardiolipin (1-16:1, 2-16:1, 4-16:1) + phosphatidylcholine (1-16:1, 2-18:1)  (mitochondrial membrane)
   Genes: A0A1G4MES9_LACFM

340. MLCL (1-16:1, 2-16:1, 4-16:1):PC (1-18:0, 2-18:1) acyltransferase, mitochondrial membrane (r_2738), EC 2.3.1.23
   monolysocardiolipin (1-16:1, 2-16:1, 4-16:1) + phosphatidylcholine (1-18:0, 2-18:1) -> cardiolipin (1-16:1, 2-16:1, 3-18:1, 4-16:1) + 1-acylglycerophosphocholine (18:0)  (mitochondrial membrane)
   Genes: A0A1G4MES9_LACFM

341. MLCL (1-16:1, 2-16:1, 4-16:1):PC (1-18:0, 2-18:1) acyltransferase, mitochondrial membrane (reversible) (r_2738_REV), EC 2.3.1.23
   cardiolipin (1-16:1, 2-16:1, 3-18:1, 4-16:1) + 1-acylglycerophosphocholine (18:0) -> monolysocardiolipin (1-16:1, 2-16:1, 4-16:1) + phosphatidylcholine (1-18:0, 2-18:1)  (mitochondrial membrane)
   Genes: A0A1G4MES9_LACFM

342. MLCL (1-16:1, 2-16:1, 4-16:1):PC (1-18:1, 2-18:1) acyltransferase, mitochondrial membrane (r_2739), EC 2.3.1.23
   monolysocardiolipin (1-16:1, 2-16:1, 4-16:1) + phosphatidylcholine (1-18:1, 2-18:1) -> cardiolipin (1-16:1, 2-16:1, 3-18:1, 4-16:1) + 1-acylglycerophosphocholine (18:1)  (mitochondrial membrane)
   Genes: A0A1G4MES9_LACFM

343. MLCL (1-16:1, 2-16:1, 4-16:1):PC (1-18:1, 2-18:1) acyltransferase, mitochondrial membrane (reversible) (r_2739_REV), EC 2.3.1.23
   cardiolipin (1-16:1, 2-16:1, 3-18:1, 4-16:1) + 1-acylglycerophosphocholine (18:1) -> monolysocardiolipin (1-16:1, 2-16:1, 4-16:1) + phosphatidylcholine (1-18:1, 2-18:1)  (mitochondrial membrane)
   Genes: A0A1G4MES9_LACFM

344. MLCL (2-16:1, 3-16:0, 4-16:1):PC (1-18:1, 2-18:1) acyltransferase, mitochondrial membrane (r_2627), EC 2.3.1.23
   monolysocardiolipin (2-16:1, 3-16:0, 4-16:1) + phosphatidylcholine (1-18:1, 2-18:1) -> cardiolipin (1-18:1, 2-16:1, 3-16:0, 4-16:1) + 1-acylglycerophosphocholine (18:1)  (mitochondrial membrane)
   Genes: A0A1G4MES9_LACFM

345. CL (1-18:1, 2-16:1, 3-16:0, 4-16:1) phospholipase (3-position), mitochondrial membrane (r_2611), EC 3.5.1.-
   H2O + cardiolipin (1-18:1, 2-16:1, 3-16:0, 4-16:1) -> H+ + palmitate + monolysocardiolipin (1-18:1, 2-16:1, 4-16:1)  (mitochondrial membrane)
   Genes: A0A1G4MIU6_LACFM

346. MLCL (1-18:1, 2-16:1, 4-16:1):PC (1-16:0, 2-16:1) acyltransferase, mitochondrial membrane (r_2764), EC 2.3.1.23
   monolysocardiolipin (1-18:1, 2-16:1, 4-16:1) + phosphatidylcholine (1-16:0, 2-16:1) -> cardiolipin (1-18:1, 2-16:1, 3-16:1, 4-16:1) + 1-acylglycerophosphocholine (16:0)  (mitochondrial membrane)
   Genes: A0A1G4MES9_LACFM

347. MLCL (2-16:1, 3-16:1, 4-16:1):PC (1-16:0, 2-18:1) acyltransferase, mitochondrial membrane (reversible) (r_2632_REV), EC 2.3.1.23
   cardiolipin (1-18:1, 2-16:1, 3-16:1, 4-16:1) + 1-acylglycerophosphocholine (16:0) -> monolysocardiolipin (2-16:1, 3-16:1, 4-16:1) + phosphatidylcholine (1-16:0, 2-18:1)  (mitochondrial membrane)
   Genes: A0A1G4MES9_LACFM

348. MLCL (2-16:1, 3-16:1, 4-16:1):PC (1-16:0, 2-18:1) acyltransferase, mitochondrial membrane (r_2632), EC 2.3.1.23
   monolysocardiolipin (2-16:1, 3-16:1, 4-16:1) + phosphatidylcholine (1-16:0, 2-18:1) -> cardiolipin (1-18:1, 2-16:1, 3-16:1, 4-16:1) + 1-acylglycerophosphocholine (16:0)  (mitochondrial membrane)
   Genes: A0A1G4MES9_LACFM

349. MLCL (2-16:1, 3-16:1, 4-16:1):PC (1-16:1, 2-18:1) acyltransferase, mitochondrial membrane (reversible) (r_2633_REV), EC 2.3.1.23
   cardiolipin (1-18:1, 2-16:1, 3-16:1, 4-16:1) + 1-acylglycerophosphocholine (16:1) -> monolysocardiolipin (2-16:1, 3-16:1, 4-16:1) + phosphatidylcholine (1-16:1, 2-18:1)  (mitochondrial membrane)
   Genes: A0A1G4MES9_LACFM

350. MLCL (2-16:1, 3-16:1, 4-16:1):PC (1-16:1, 2-18:1) acyltransferase, mitochondrial membrane (r_2633), EC 2.3.1.23
   monolysocardiolipin (2-16:1, 3-16:1, 4-16:1) + phosphatidylcholine (1-16:1, 2-18:1) -> cardiolipin (1-18:1, 2-16:1, 3-16:1, 4-16:1) + 1-acylglycerophosphocholine (16:1)  (mitochondrial membrane)
   Genes: A0A1G4MES9_LACFM

351. MLCL (2-16:1, 3-16:1, 4-16:1):PC (1-18:0, 2-18:1) acyltransferase, mitochondrial membrane (reversible) (r_2634_REV), EC 2.3.1.23
   cardiolipin (1-18:1, 2-16:1, 3-16:1, 4-16:1) + 1-acylglycerophosphocholine (18:0) -> monolysocardiolipin (2-16:1, 3-16:1, 4-16:1) + phosphatidylcholine (1-18:0, 2-18:1)  (mitochondrial membrane)
   Genes: A0A1G4MES9_LACFM

352. MLCL (2-16:1, 3-16:1, 4-16:1):PC (1-18:0, 2-18:1) acyltransferase, mitochondrial membrane (r_2634), EC 2.3.1.23
   monolysocardiolipin (2-16:1, 3-16:1, 4-16:1) + phosphatidylcholine (1-18:0, 2-18:1) -> cardiolipin (1-18:1, 2-16:1, 3-16:1, 4-16:1) + 1-acylglycerophosphocholine (18:0)  (mitochondrial membrane)
   Genes: A0A1G4MES9_LACFM

353. MLCL (2-16:1, 3-16:1, 4-16:1):PC (1-18:1, 2-18:1) acyltransferase, mitochondrial membrane (reversible) (r_2635_REV), EC 2.3.1.23
   cardiolipin (1-18:1, 2-16:1, 3-16:1, 4-16:1) + 1-acylglycerophosphocholine (18:1) -> monolysocardiolipin (2-16:1, 3-16:1, 4-16:1) + phosphatidylcholine (1-18:1, 2-18:1)  (mitochondrial membrane)
   Genes: A0A1G4MES9_LACFM

354. MLCL (2-16:1, 3-16:1, 4-16:1):PC (1-18:1, 2-18:1) acyltransferase, mitochondrial membrane (r_2635), EC 2.3.1.23
   monolysocardiolipin (2-16:1, 3-16:1, 4-16:1) + phosphatidylcholine (1-18:1, 2-18:1) -> cardiolipin (1-18:1, 2-16:1, 3-16:1, 4-16:1) + 1-acylglycerophosphocholine (18:1)  (mitochondrial membrane)
   Genes: A0A1G4MES9_LACFM

355. MLCL (1-18:1, 2-16:1, 4-16:1):PC (1-16:0, 2-16:1) acyltransferase, mitochondrial membrane (reversible) (r_2764_REV), EC 2.3.1.23
   cardiolipin (1-18:1, 2-16:1, 3-16:1, 4-16:1) + 1-acylglycerophosphocholine (16:0) -> monolysocardiolipin (1-18:1, 2-16:1, 4-16:1) + phosphatidylcholine (1-16:0, 2-16:1)  (mitochondrial membrane)
   Genes: A0A1G4MES9_LACFM

356. MLCL (1-18:1, 2-16:1, 4-16:1):PC (1-16:1, 2-16:1) acyltransferase, mitochondrial membrane (r_2765), EC 2.3.1.23
   monolysocardiolipin (1-18:1, 2-16:1, 4-16:1) + phosphatidylcholine (1-16:1, 2-16:1) -> cardiolipin (1-18:1, 2-16:1, 3-16:1, 4-16:1) + 1-acylglycerophosphocholine (16:1)  (mitochondrial membrane)
   Genes: A0A1G4MES9_LACFM

357. MLCL (1-18:1, 2-16:1, 4-16:1):PC (1-16:1, 2-16:1) acyltransferase, mitochondrial membrane (reversible) (r_2765_REV), EC 2.3.1.23
   cardiolipin (1-18:1, 2-16:1, 3-16:1, 4-16:1) + 1-acylglycerophosphocholine (16:1) -> monolysocardiolipin (1-18:1, 2-16:1, 4-16:1) + phosphatidylcholine (1-16:1, 2-16:1)  (mitochondrial membrane)
   Genes: A0A1G4MES9_LACFM

358. MLCL (1-18:1, 2-16:1, 4-16:1):PC (1-18:0, 2-16:1) acyltransferase, mitochondrial membrane (r_2766), EC 2.3.1.23
   monolysocardiolipin (1-18:1, 2-16:1, 4-16:1) + phosphatidylcholine (1-18:0, 2-16:1) -> cardiolipin (1-18:1, 2-16:1, 3-16:1, 4-16:1) + 1-acylglycerophosphocholine (18:0)  (mitochondrial membrane)
   Genes: A0A1G4MES9_LACFM

359. MLCL (1-18:1, 2-16:1, 4-16:1):PC (1-18:0, 2-16:1) acyltransferase, mitochondrial membrane (reversible) (r_2766_REV), EC 2.3.1.23
   cardiolipin (1-18:1, 2-16:1, 3-16:1, 4-16:1) + 1-acylglycerophosphocholine (18:0) -> monolysocardiolipin (1-18:1, 2-16:1, 4-16:1) + phosphatidylcholine (1-18:0, 2-16:1)  (mitochondrial membrane)
   Genes: A0A1G4MES9_LACFM

360. MLCL (1-18:1, 2-16:1, 4-16:1):PC (1-18:1, 2-16:1) acyltransferase, mitochondrial membrane (r_2767), EC 2.3.1.23
   monolysocardiolipin (1-18:1, 2-16:1, 4-16:1) + phosphatidylcholine (1-18:1, 2-16:1) -> cardiolipin (1-18:1, 2-16:1, 3-16:1, 4-16:1) + 1-acylglycerophosphocholine (18:1)  (mitochondrial membrane)
   Genes: A0A1G4MES9_LACFM

361. MLCL (1-18:1, 2-16:1, 4-16:1):PC (1-18:1, 2-16:1) acyltransferase, mitochondrial membrane (reversible) (r_2767_REV), EC 2.3.1.23
   cardiolipin (1-18:1, 2-16:1, 3-16:1, 4-16:1) + 1-acylglycerophosphocholine (18:1) -> monolysocardiolipin (1-18:1, 2-16:1, 4-16:1) + phosphatidylcholine (1-18:1, 2-16:1)  (mitochondrial membrane)
   Genes: A0A1G4MES9_LACFM